3-deoxy-D-manno-octulosonate biosynthesis in Ferrimonas aestuarii

Class: Carbohydrate biosynthesis. Proteins placed by automatic annotation (unreviewed entries).

Sub-pathway: 3-deoxy-D-manno-octulosonate from D-ribulose 5-phosphate
Step 2 of 3: 3-deoxy-8-phosphooctulonate synthase (EC 2.5.1.55). Genes: kdsA (FCL42_11585, A0A4U1BQ63)
  D-arabinose 5-phosphate + phosphoenolpyruvate + H2O = 3-deoxy-alpha-D-manno-2-octulosonate-8-phosphate + phosphate [RHEA:14053]
